One subsystem of EMBL GEMs Paraburkholderia sartisoli LMG 24000, a genome-scale metabolic model of Paraburkholderia sartisoli LMG 24000: 3 reactions and 7 genes.
The model file names no subsystems; reactions are grouped by the subsystem or pathway that their identifiers have in BiGG, VMH, KEGG or MetaCyc, so a group may be only a fragment of its pathway.

reaction | equation | compartment | EC | gene rule | PMID
Glycerol-3-phosphate dehydrogenase (FAD) | FAD + Glycerol 3-phosphate -> Dihydroxyacetone phosphate + FADH2 | cytosol | 1.1.99.5 | WP_090528036.1 | -
Inositol 2-dehydrogenase | Myo-Inositol + NAD+ -> H+ + NADH + 2-Inosose | cytosol | 1.1.1.18 | WP_090529457.1 or WP_090532020.1 or WP_090532862.1 | -
3-oxoacid CoA-transferase (Succinyl-CoA: acetoacetate) | Acetoacetate + Succinyl-CoA -> Acetoacetyl-CoA + Succinate | cytosol | 2.8.3.5 | WP_090529541.1 or (WP_090529541.1 and WP_090529544.1) or (WP_090529541.1 and WP_090538013.1) | -

Genes: WP_090528036.1, WP_090529457.1, WP_090532020.1, WP_090532862.1, WP_090529541.1, WP_090529544.1, WP_090538013.1

Subsystem: Central Metabolism